Pathway: Cationic antimicrobial peptide (CAMP) resistance - Thiosulfatimonas sediminis
KEGG pathway tse01503
Organism: Thiosulfatimonas sediminis (Prokaryotes > Bacteria > other Gammaproteobacteria > Thiosulfatimonas)
The steps and any description are KEGG's general ones. This genome's genes are matched to them by orthology.
Class: Human Diseases > Drug resistance: antimicrobial

## Interactions and regulation (reference wiring, genes placed by orthology)
* Key: -> activation, -| inhibition, => induced expression, =| repressed expression, --- binding, -+- dissociation, ..> indirect effect, -/- lost interaction, ... state change.
* acrE group (acrE, THMIRHAS_05770 [acrA], THMIRHAS_20310 [acrA], THMIRHAS_23860 [acrA]) --- THMIRHAS_00840 [acrB] group (THMIRHAS_00840 [acrB], THMIRHAS_05760 [acrB], THMIRHAS_20300 [acrB], THMIRHAS_23870 [acrB])
* the complex of acrE group + THMIRHAS_00840 [acrB] group --- tolC/THMIRHAS_05080 [tolC]/THMIRHAS_20320 [tolC]
* lpxA -> KDO2-lipid A

## Genes
* amiB (THMIRHAS_10440): N-acetylmuramoyl-L-alanine amidase [K01448; EC 3.5.1.28]
* THMIRHAS_15050: serine peptidase [K04771; EC 3.4.21.107]
* dsbA (THMIRHAS_00380): thiol:disulfide interchange protein DsbA [K03673; EC 1.8.4.15]
* acrE (THMIRHAS_00850): membrane protein [K03585]
* THMIRHAS_05770: efflux protein [K03585]
* THMIRHAS_20310: RND transporter [K03585]
* THMIRHAS_23860: MexH family multidrug efflux RND transporter periplasmic adaptor subunit [K03585]
* THMIRHAS_00840: multidrug efflux RND transporter permease subunit [K18138]
* THMIRHAS_05760: multidrug transporter AcrB [K18138]
* THMIRHAS_20300: multidrug transporter AcrB [K18138]
* THMIRHAS_23870: multidrug transporter [K18138]
* THMIRHAS_05080: peptidase [K12340]
* tolC (THMIRHAS_12030): outer membrane channel protein [K12340]
* THMIRHAS_20320: RND transporter [K12340]
* lpxA (THMIRHAS_12760): acyl-[acyl-carrier-protein]--UDP-N-acetylglucosamine O-acyltransferase [K00677; EC 2.3.1.129]
